Organism: Leersia perrieri
Source: PlantRegMap (part 1 of 4)
Method: promoter scan with the factor's binding motif, no further support

Genes with the motif in their promoter (6697):
LPERR12G14700, LPERR08G13510, LPERR05G11730, LPERR05G23910, LPERR10G14160, LPERR02G31540, LPERR03G16860, LPERR10G05500, LPERR07G13590, LPERR11G09050, LPERR05G07780, LPERR02G29670, LPERR02G03610, LPERR01G37690, LPERR11G20070, LPERR08G17440, EPlLPEG00000001443, LPERR01G14700, LPERR06G09060, LPERR05G13930, LPERR09G11710, LPERR12G09920, LPERR10G07610, LPERR05G21420, LPERR09G04760,
LPERR05G22570, LPERR11G20400, LPERR04G24600, LPERR10G11000, LPERR03G24340, LPERR12G16100, LPERR07G15280, LPERR11G04000, LPERR03G30590, LPERR03G06780, LPERR11G12080, LPERR10G01660, LPERR10G10830, LPERR03G28420, LPERR06G21350, LPERR12G13450, LPERR12G01370, LPERR02G06990, LPERR11G20200, LPERR01G26920, LPERR08G12280, LPERR03G23820, LPERR01G02490, LPERR01G34520, LPERR06G20770,
LPERR01G03070, LPERR06G11170, LPERR08G03740, LPERR10G06210, LPERR03G10190, LPERR10G11360, EPlLPEG00000001043, LPERR10G12040, LPERR12G13860, LPERR06G21360, LPERR12G16280, LPERR02G08300, LPERR05G17000, LPERR09G04220, LPERR06G00660, LPERR03G18200, LPERR08G12060, LPERR07G15920, LPERR05G10380, LPERR02G26710, LPERR03G02900, LPERR05G04410, LPERR12G02600, LPERR01G04890, LPERR05G21460,
LPERR09G11970, LPERR04G06350, LPERR05G15590, LPERR05G05220, LPERR08G05410, LPERR07G18330, LPERR10G02450, LPERR02G31530, LPERR11G17860, LPERR04G14690, LPERR02G29560, LPERR09G15790, EPlLPEG00000001420, LPERR12G08850, LPERR09G14810, LPERR05G02940, LPERR06G16230, LPERR01G25460, LPERR11G02100, EPlLPEG00000001536, LPERR10G03480, LPERR06G04960, LPERR09G03670, LPERR03G01250, LPERR05G16370,
LPERR01G06390, LPERR01G12740, LPERR11G05440, LPERR08G08210, LPERR08G12210, LPERR11G16760, LPERR01G16510, LPERR02G02290, LPERR01G31640, LPERR03G18260, LPERR02G28730, LPERR01G04280, LPERR10G11540, LPERR01G02890, LPERR09G01400, LPERR09G15400, LPERR01G37680, LPERR07G02160, LPERR03G21670, LPERR01G02480, LPERR04G09350, LPERR09G05770, LPERR06G19770, LPERR03G18320, LPERR01G38950,
LPERR06G09710, LPERR03G13060, LPERR11G16630, LPERR08G14570, LPERR02G06620, LPERR10G01050, LPERR01G16800, LPERR05G02750, LPERR06G17830, LPERR11G17150, LPERR01G37020, LPERR05G22300, LPERR03G13770, LPERR05G09130, LPERR01G26760, LPERR01G17860, LPERR10G13120, LPERR12G00810, LPERR09G15680, LPERR04G07860, LPERR05G12330, LPERR02G00450, LPERR02G15410, LPERR02G28950, LPERR05G14130,
LPERR11G08310, LPERR09G15640, LPERR07G10030, LPERR12G13040, LPERR01G11020, LPERR07G01400, LPERR07G04140, LPERR11G12830, LPERR01G38930, LPERR10G14420, LPERR09G01360, LPERR04G23990, LPERR09G10600, LPERR01G00290, LPERR03G21570, LPERR02G13680, LPERR11G12990, LPERR06G08160, LPERR02G10330, LPERR06G13030, LPERR08G08040, LPERR06G18070, LPERR03G11130, LPERR05G21720, LPERR06G10220,
LPERR02G15930, LPERR09G06680, LPERR01G33970, LPERR03G23770, LPERR09G11550, LPERR06G21950, LPERR06G07430, LPERR07G20000, LPERR03G16020, LPERR11G07500, LPERR08G15280, LPERR04G04620, LPERR02G30730, LPERR04G21130, LPERR01G39550, LPERR10G12410, LPERR06G16850, LPERR07G10140, LPERR05G00100, LPERR02G08250, LPERR01G08700, LPERR10G13480, LPERR01G00120, LPERR07G16550, LPERR08G06920,
LPERR03G12790, LPERR01G08620, LPERR02G10500, LPERR02G14220, LPERR04G16940, LPERR03G31480, LPERR01G19350, LPERR05G13800, LPERR06G22370, LPERR01G25580, LPERR01G39440, LPERR08G00680, LPERR05G07630, LPERR08G13600, LPERR06G23780, LPERR08G13610, LPERR04G13420, LPERR05G13330, LPERR03G13140, LPERR11G17010, LPERR07G04000, LPERR08G04350, LPERR07G21840, LPERR04G05850, LPERR04G23460,
LPERR12G04060, LPERR05G20650, LPERR07G18170, LPERR04G18340, LPERR10G12200, LPERR01G11050, LPERR09G10220, LPERR06G15010, LPERR11G05820, LPERR06G14330, LPERR05G18290, LPERR07G05470, LPERR09G01970, LPERR01G13060, LPERR03G27450, LPERR06G09550, LPERR01G33230, LPERR03G02260, LPERR07G06320, LPERR04G03350, LPERR08G00200, LPERR06G14880, LPERR06G15290, LPERR05G07380, LPERR05G17430,
LPERR02G29700, LPERR01G32390, LPERR06G05900, LPERR08G17810, LPERR03G00060, LPERR02G09950, LPERR07G14810, LPERR11G15940, LPERR05G19400, EPlLPEG00000000999, LPERR03G20990, LPERR01G07170, LPERR03G16890, LPERR08G20750, LPERR09G15440, LPERR12G11410, LPERR07G22000, LPERR04G01800, LPERR04G22610, LPERR01G15160, LPERR08G12910, LPERR11G14660, LPERR01G08570, LPERR03G31620, LPERR08G04020,
LPERR12G06520, LPERR10G12280, LPERR11G06600, LPERR03G25850, LPERR07G18210, LPERR05G15260, LPERR08G18610, LPERR03G17820, LPERR08G12560, LPERR08G07810, LPERR03G06260, LPERR05G10070, LPERR05G23680, LPERR11G08270, LPERR02G20870, LPERR01G05520, LPERR03G12080, LPERR06G20210, LPERR09G00820, LPERR06G18820, LPERR08G08520, LPERR08G10280, LPERR04G01970, LPERR11G01610, LPERR08G17450,
LPERR04G02110, LPERR01G16860, LPERR10G11350, LPERR08G02550, LPERR05G13830, LPERR01G11650, LPERR05G23360, LPERR10G15260, LPERR02G20230, LPERR07G05540, LPERR02G19500, LPERR05G21900, LPERR03G15830, LPERR09G08200, LPERR03G22020, LPERR02G00690, LPERR08G20610, LPERR06G18270, LPERR07G02290, LPERR05G13520, LPERR03G34930, LPERR09G11480, LPERR01G12730, LPERR11G15180, LPERR09G11870,
LPERR10G10010, LPERR01G17560, LPERR02G18500, LPERR12G16610, LPERR06G05730, LPERR03G13570, LPERR01G14320, LPERR12G13410, LPERR10G07090, LPERR05G02270, LPERR11G17290, LPERR12G12450, LPERR09G04850, LPERR01G35850, LPERR10G14020, LPERR04G05550, LPERR01G32250, LPERR08G17240, LPERR12G14470, LPERR02G07150, LPERR03G10420, LPERR11G11290, LPERR05G05880, LPERR01G03320, LPERR12G09590,
LPERR07G18360, LPERR12G11500, LPERR03G16950, LPERR06G09620, LPERR11G20430, LPERR05G06380, LPERR12G16460, LPERR07G16060, LPERR11G14060, LPERR08G02670, LPERR02G23830, LPERR12G13540, LPERR03G06170, LPERR05G04790, LPERR12G03400, LPERR02G25030, LPERR03G34500, LPERR04G10210, LPERR03G01560, LPERR01G39050, LPERR05G06460, LPERR06G19610, LPERR04G09610, LPERR07G14830, LPERR07G15820,
LPERR04G14790, LPERR06G22140, LPERR10G05670, LPERR04G06990, LPERR04G20620, LPERR03G17010, LPERR01G18680, LPERR11G11670, LPERR12G12250, LPERR01G07730, LPERR11G16890, LPERR06G01160, LPERR11G10930, LPERR05G04880, LPERR01G05280, LPERR09G06640, LPERR08G02300, LPERR01G31950, LPERR06G14710, LPERR09G11580, LPERR01G04480, LPERR05G19280, LPERR03G16730, LPERR07G01670, LPERR01G25760,
LPERR01G02970, LPERR12G10890, LPERR01G34830, LPERR04G24910, LPERR05G09590, LPERR05G05720, LPERR03G32940, LPERR04G05410, LPERR07G06880, LPERR03G27970, LPERR03G02570, LPERR01G05130, LPERR09G06880, LPERR03G28540, LPERR02G04390, LPERR02G18950, LPERR05G02330, LPERR09G10180, LPERR05G06360, LPERR01G28060, LPERR01G23940, LPERR05G19520, LPERR05G06030, LPERR12G14270, LPERR02G09990,
LPERR03G18890, LPERR10G10750, LPERR06G07160, LPERR09G08680, LPERR05G06590, LPERR08G15960, LPERR01G09890, LPERR12G06150, LPERR02G12600, LPERR08G02260, LPERR12G05710, LPERR04G15910, LPERR06G11350, LPERR04G02060, LPERR05G03290, LPERR03G18180, LPERR02G02920, LPERR08G07610, LPERR08G00800, LPERR03G31590, LPERR01G01800, LPERR05G12730, LPERR07G07530, LPERR02G17970, LPERR06G16390,
LPERR05G15620, LPERR09G01690, LPERR12G12530, LPERR01G15970, LPERR05G01880, LPERR03G19920, LPERR03G27190, LPERR05G22560, LPERR08G20680, LPERR01G05410, LPERR12G15390, LPERR07G01580, LPERR02G17240, LPERR01G30250, LPERR02G16020, LPERR06G20640, LPERR04G16600, LPERR08G11420, LPERR01G01690, LPERR05G07390, LPERR03G26000, LPERR04G04070, LPERR07G15940, LPERR08G02780, LPERR11G06060,
LPERR03G07380, LPERR06G12260, LPERR12G07460, LPERR03G21560, LPERR10G06260, LPERR10G05720, LPERR03G12280, LPERR07G19290, LPERR05G09780, LPERR03G26470, LPERR03G31130, LPERR10G14380, LPERR01G01330, LPERR11G01390, EPlLPEG00000001413, LPERR04G25260, LPERR05G01770, LPERR08G07300, LPERR03G13280, LPERR01G02720, LPERR12G04880, LPERR01G28350, LPERR03G00300, LPERR08G07680, LPERR02G15090,
LPERR07G08800, LPERR02G14720, LPERR06G18890, LPERR03G02020, LPERR04G15090, LPERR07G04330, LPERR08G12550, LPERR01G02560, LPERR06G12840, LPERR02G31210, LPERR08G00740, LPERR02G06680, LPERR01G01350, LPERR01G39980, LPERR04G01610, LPERR11G15960, LPERR05G23060, LPERR02G31750, LPERR08G06590, LPERR07G14080, LPERR05G09860, LPERR01G11850, LPERR01G09220, LPERR11G19230, LPERR03G33510,
LPERR02G11180, LPERR08G11490, LPERR03G01260, LPERR03G11660, LPERR03G23860, LPERR02G04170, LPERR11G06500, LPERR05G22530, LPERR01G12180, LPERR10G00750, LPERR02G31620, LPERR01G10050, LPERR02G10210, LPERR07G14710, LPERR10G06710, LPERR05G02730, LPERR02G22630, LPERR06G03690, LPERR06G08370, LPERR03G20400, LPERR02G28300, LPERR03G30960, LPERR10G02220, LPERR09G01300, LPERR01G22130,
LPERR04G21850, LPERR03G22090, LPERR01G17160, LPERR04G21150, LPERR01G05740, LPERR04G17870, LPERR12G01350, LPERR03G24270, LPERR08G01460, LPERR07G11420, LPERR04G14950, LPERR06G04090, LPERR01G16180, LPERR01G29500, LPERR03G03100, LPERR05G18040, LPERR06G02590, LPERR01G16610, LPERR06G18220, LPERR05G17520, LPERR09G08180, LPERR03G31040, LPERR04G10820, LPERR10G09570, LPERR10G08890,
EPlLPEG00000001598, LPERR07G03850, LPERR03G03790, LPERR10G10430, LPERR04G00660, LPERR10G08790, LPERR03G22790, LPERR09G05260, LPERR11G17230, LPERR09G07470, LPERR11G20550, LPERR02G02970, LPERR01G06820, LPERR08G05790, LPERR09G15530, LPERR05G03580, LPERR07G23870, LPERR09G00650, LPERR09G11420, LPERR07G22160, LPERR08G19400, LPERR07G20830, LPERR05G00380, LPERR06G20800, LPERR04G25370,
LPERR09G13370, LPERR04G05570, LPERR10G11300, LPERR03G15750, LPERR03G33930, LPERR04G11190, LPERR01G11060, LPERR06G02820, LPERR03G22420, LPERR02G18330, LPERR01G39320, LPERR03G04070, LPERR07G23160, LPERR02G28850, LPERR04G04740, LPERR08G04680, LPERR02G31580, LPERR07G17600, LPERR06G15630, LPERR08G01990, LPERR05G00720, LPERR05G10370, LPERR02G15170, LPERR01G08440, LPERR12G01220,
LPERR12G02410, LPERR11G19760, LPERR08G04380, LPERR07G03000, LPERR02G26030, LPERR02G23990, EPlLPEG00000001570, LPERR02G04790, LPERR10G11630, LPERR07G10230, LPERR03G18630, LPERR02G16040, LPERR07G04180, LPERR06G17110, LPERR07G19780, LPERR06G15780, LPERR02G09320, LPERR01G15550, LPERR01G39940, LPERR05G17680, LPERR12G04540, LPERR07G06280, LPERR03G15380, LPERR07G09050, LPERR05G08980,
LPERR12G03960, LPERR04G07110, LPERR06G10050, LPERR04G20220, LPERR12G07760, LPERR03G29550, LPERR04G08450, LPERR08G02240, LPERR04G21550, LPERR10G06900, LPERR09G13240, LPERR04G25810, LPERR07G22770, LPERR01G03380, LPERR08G14050, LPERR11G14550, LPERR07G19310, LPERR10G02090, LPERR01G07520, EPlLPEG00000001365, LPERR03G04690, LPERR01G21430, LPERR08G19120, LPERR05G15650, LPERR05G19240,
LPERR01G30190, LPERR02G09410, LPERR07G03700, LPERR12G15960, LPERR01G16770, LPERR02G30360, LPERR10G00910, LPERR03G17590, LPERR05G15330, LPERR06G22300, EPlLPEG00000001049, LPERR10G12990, LPERR03G23970, LPERR01G36810, LPERR03G18010, LPERR08G03800, LPERR06G12790, LPERR11G11080, LPERR03G26770, LPERR03G19260, LPERR02G18710, LPERR02G08700, LPERR02G14870, LPERR03G24590, LPERR06G08310,
LPERR03G04380, LPERR02G08620, LPERR09G00670, LPERR08G11900, LPERR08G05630, LPERR01G26690, LPERR04G09580, LPERR03G12420, LPERR11G08500, LPERR07G18760, LPERR12G06280, LPERR08G13290, LPERR01G05890, LPERR02G05990, LPERR05G17050, LPERR11G02570, LPERR07G11100, LPERR03G00750, LPERR06G21450, LPERR02G26840, LPERR04G05070, LPERR10G07570, LPERR12G02650, LPERR03G08380, LPERR06G06320,
LPERR08G20130, LPERR01G37700, LPERR05G17170, LPERR04G01920, LPERR01G10510, LPERR02G00460, LPERR02G04270, LPERR04G02790, LPERR01G36640, LPERR03G25210, LPERR12G10860, LPERR06G02450, LPERR08G08030, LPERR07G17810, LPERR01G22360, LPERR06G05720, LPERR10G09800, LPERR06G02010, LPERR01G37050, PSD2, LPERR09G01630, LPERR08G14110, LPERR06G03460, LPERR07G18070, LPERR07G03580,
LPERR03G09150, LPERR04G04340, LPERR09G06770, LPERR10G10850, LPERR07G20160, LPERR06G01460, LPERR08G08310, LPERR01G03700, LPERR01G02500, LPERR12G14780, LPERR04G26250, LPERR02G02060, LPERR03G00420, LPERR09G15190, LPERR10G11990, LPERR03G15700, LPERR03G00460, LPERR12G10060, LPERR11G17590, LPERR05G02310, EPlLPEG00000000092, LPERR03G25830, LPERR12G05370, LPERR07G06810, LPERR03G28600,
LPERR03G26660, LPERR03G22690, LPERR03G31990, LPERR03G01050, LPERR01G12500, LPERR11G09950, LPERR10G08350, LPERR02G13340, LPERR03G21540, LPERR12G13460, LPERR02G16310, LPERR05G17040, LPERR03G34330, LPERR07G05910, LPERR03G16360, LPERR03G27060, LPERR10G08030, LPERR11G01430, LPERR03G13100, LPERR07G18560, LPERR01G05330, LPERR12G04110, LPERR08G08120, LPERR10G04780, EPlLPEG00000000037,
LPERR09G05820, LPERR05G10750, LPERR11G20150, LPERR12G14240, LPERR12G16250, LPERR03G33350, LPERR11G18900, LPERR01G34990, LPERR03G26910, LPERR09G07750, LPERR01G08150, LPERR02G11120, LPERR03G04110, LPERR03G15390, LPERR03G01450, LPERR11G05270, EPlLPEG00000001727, LPERR01G19640, LPERR03G34270, LPERR07G22070, LPERR06G23550, LPERR05G03270, LPERR10G15090, LPERR06G07880, LPERR05G19140,
LPERR03G13090, LPERR02G07720, LPERR03G03010, LPERR12G09730, LPERR07G23700, LPERR11G03490, LPERR03G16390, LPERR04G16730, LPERR12G08940, LPERR10G11800, LPERR07G18800, LPERR02G06940, LPERR01G18350, LPERR01G15060, LPERR08G05330, LPERR02G03230, LPERR03G32180, LPERR11G15640, LPERR03G11450, LPERR07G22340, LPERR05G07430, LPERR09G05540, LPERR06G16910, LPERR05G19770, LPERR07G13160,
LPERR03G00690, LPERR07G05490, LPERR12G15700, LPERR02G30160, LPERR02G19530, LPERR08G15190, LPERR08G10990, LPERR02G19160, LPERR02G08210, LPERR06G20830, LPERR03G15060, LPERR10G07820, LPERR07G07370, LPERR05G21320, LPERR02G10260, LPERR04G14900, LPERR07G19120, LPERR05G03630, LPERR04G20970, LPERR03G05400, LPERR05G05360, LPERR06G06290, LPERR01G12650, LPERR03G35090, LPERR07G03350,
LPERR08G05970, LPERR05G09400, LPERR01G05000, LPERR03G26480, LPERR06G21900, LPERR08G09610, LPERR07G20030, LPERR10G12530, LPERR05G19710, LPERR11G20390, LPERR01G37450, LPERR03G24290, LPERR02G27670, LPERR06G00070, LPERR11G00440, LPERR08G14280, LPERR08G12900, LPERR01G18100, LPERR04G16810, LPERR05G23880, LPERR08G11570, LPERR01G13940, LPERR09G02450, LPERR11G19960, LPERR04G22350,
LPERR08G16840, LPERR12G13670, LPERR03G29310, LPERR03G32000, LPERR11G03070, LPERR08G12380, LPERR03G00830, LPERR04G10480, EPlLPEG00000000324, LPERR02G05670, LPERR01G21190, LPERR04G12490, LPERR11G13450, LPERR04G12430, LPERR07G19320, LPERR03G25220, LPERR03G21380, LPERR12G02020, LPERR09G06110, LPERR05G18700, LPERR01G16790, LPERR05G02920, LPERR03G31320, LPERR10G10380, LPERR02G14490,
LPERR03G22070, LPERR08G06640, LPERR03G13020, LPERR04G20980, LPERR02G13330, LPERR01G17470, LPERR04G25250, LPERR05G03660, LPERR02G14300, LPERR10G03730, LPERR01G08390, LPERR04G07080, LPERR01G33840, LPERR04G09240, LPERR05G13590, LPERR02G19650, LPERR02G14510, LPERR06G19950, LPERR03G25570, LPERR05G00290, LPERR07G12430, LPERR10G11330, LPERR12G11570, LPERR11G12980, LPERR07G04720,
EPlLPEG00000000256, LPERR11G00580, LPERR02G07130, LPERR01G15040, LPERR11G16900, LPERR07G23930, LPERR04G06650, LPERR01G13810, LPERR10G09890, LPERR01G34110, LPERR02G17580, LPERR08G11890, LPERR02G19690, LPERR05G00250, LPERR03G26780, LPERR11G19110, LPERR08G01340, LPERR04G04090, LPERR03G08290, LPERR03G14630, LPERR12G16940, LPERR08G02440, LPERR08G17400, LPERR09G10790, LPERR11G02530,
LPERR03G01290, LPERR01G12120, LPERR10G05840, LPERR08G18760, LPERR03G02950, LPERR06G05790, LPERR06G19370, LPERR01G25200, LPERR12G08370, LPERR10G07670, LPERR03G03520, LPERR09G08400, LPERR11G14610, LPERR01G09590, LPERR07G12150, LPERR03G02280, LPERR07G04950, LPERR04G05190, LPERR06G07680, LPERR01G28940, EPlLPEG00000001984, LPERR06G05950, LPERR02G19470, LPERR01G20130, LPERR01G15440,
LPERR12G00860, LPERR07G20990, LPERR08G14840, LPERR01G23430, LPERR02G11520, LPERR05G11520, LPERR11G17420, LPERR05G21030, LPERR07G16170, LPERR01G20870, LPERR02G25040, LPERR06G10390, LPERR06G23400, LPERR01G16890, LPERR01G14280, LPERR01G10840, LPERR01G34140, LPERR11G19030, LPERR06G07050, EPlLPEG00000000968, LPERR12G06800, LPERR07G05430, LPERR07G21210, LPERR02G13830, LPERR08G03070,
LPERR10G10230, LPERR07G11640, LPERR08G18000, LPERR02G04220, LPERR02G10510, LPERR07G09850, LPERR01G20420, LPERR01G13300, LPERR06G12100, LPERR01G05500, LPERR01G10790, LPERR11G08540, LPERR06G14780, LPERR03G29800, LPERR04G06770, LPERR07G06760, LPERR02G16050, LPERR07G04580, LPERR04G07100, LPERR06G07250, LPERR06G21790, LPERR10G13610, LPERR03G03990, LPERR12G07090, LPERR01G10480,
LPERR04G07140, LPERR10G12980, LPERR02G10700, LPERR06G07900, LPERR04G10280, LPERR02G14580, LPERR08G01980, LPERR01G33720, LPERR07G00550, LPERR04G06340, LPERR01G39130, LPERR10G15470, LPERR10G05880, LPERR01G07230, LPERR01G04640, LPERR06G07910, LPERR01G13260, LPERR01G33420, LPERR12G14570, LPERR09G02880, LPERR07G21590, LPERR03G08020, LPERR01G03690, LPERR12G07500, LPERR07G17230,
LPERR07G20900, LPERR12G06740, LPERR02G26210, LPERR04G06140, LPERR09G12070, LPERR12G04680, LPERR12G12160, LPERR07G18700, LPERR08G12690, LPERR12G12910, LPERR06G08450, LPERR03G31500, LPERR12G10170, LPERR04G22550, LPERR05G06100, LPERR11G04240, EPlLPEG00000001343, LPERR11G04590, LPERR02G15300, LPERR02G24750, LPERR01G29940, LPERR02G17110, LPERR07G18460, LPERR01G05420, LPERR01G00340,
LPERR02G06460, LPERR05G05450, LPERR04G10120, LPERR04G18990, LPERR02G11360, LPERR06G19200, LPERR12G12770, LPERR03G16250, LPERR12G12390, LPERR08G15460, LPERR09G14610, LPERR08G05050, LPERR02G09780, LPERR02G07100, LPERR08G04130, LPERR03G34230, LPERR11G17330, LPERR11G12820, LPERR11G00280, LPERR11G05450, LPERR11G11190, LPERR03G19120, LPERR03G14480, LPERR03G23660, LPERR07G19490,
LPERR03G00490, LPERR07G08090, LPERR09G02400, LPERR03G20370, LPERR04G04380, LPERR01G18260, LPERR01G33480, LPERR02G13000, LPERR12G08620, LPERR04G00870, LPERR02G24590, LPERR08G04830, LPERR11G14300, LPERR07G18710, LPERR04G02490, LPERR08G19320, LPERR04G18610, LPERR05G16120, LPERR01G07830, LPERR08G19460, LPERR08G13210, LPERR04G09680, LPERR07G22010, LPERR03G03910, LPERR07G20210,
LPERR09G11270, LPERR06G16930, LPERR01G35160, LPERR05G16820, LPERR02G28470, LPERR07G23740, LPERR03G05320, LPERR09G06600, LPERR02G27960, LPERR03G24880, LPERR02G03270, LPERR06G19490, LPERR09G04840, LPERR08G10950, LPERR01G11150, LPERR02G10650, LPERR05G02210, LPERR03G25070, LPERR04G14020, EPlLPEG00000001790, LPERR11G03190, LPERR02G06820, LPERR06G13200, LPERR02G06870, LPERR01G27530,
LPERR01G22930, LPERR02G30960, LPERR05G13250, LPERR05G15660, LPERR01G39770, LPERR11G07470, LPERR01G08580, LPERR01G16330, LPERR06G10290, LPERR09G01890, LPERR04G08360, LPERR12G14870, LPERR07G03080, LPERR01G19690, LPERR08G12420, LPERR10G15000, LPERR05G23620, LPERR06G01560, LPERR01G17170, LPERR01G22560, LPERR05G16530, LPERR01G26820, LPERR07G22670, LPERR02G16800, LPERR09G02710,
LPERR08G14480, LPERR05G13770, LPERR03G07290, LPERR12G15900, LPERR07G06820, LPERR12G09190, EPlLPEG00000000669, LPERR02G01040, LPERR04G04200, LPERR08G14890, LPERR04G12550, LPERR03G21950, LPERR11G12750, LPERR08G05090, LPERR09G04120, LPERR03G02000, LPERR10G09190, LPERR06G13930, LPERR08G18400, LPERR11G18060, LPERR07G12080, LPERR09G11460, LPERR03G35710, LPERR10G10680, LPERR01G05540,
LPERR03G29220, LPERR10G07180, LPERR06G01500, LPERR05G09340, LPERR10G13630, LPERR07G03810, LPERR08G15900, LPERR08G08800, LPERR03G06880, LPERR01G36690, LPERR04G07170, LPERR12G05750, LPERR07G07750, LPERR03G20440, LPERR04G19400, LPERR04G23120, LPERR12G14810, EPlLPEG00000001367, LPERR02G19110, LPERR09G09090, LPERR07G21850, LPERR06G14400, LPERR09G14950, LPERR02G24150, LPERR11G16930,
LPERR01G10630, LPERR05G16640, LPERR07G00760, LPERR06G05920, LPERR03G12620, LPERR07G06010, LPERR04G03850, LPERR05G19270, LPERR03G07090, LPERR11G04560, EPlLPEG00000001256, LPERR02G02280, LPERR10G04940, LPERR08G09020, LPERR06G00110, LPERR08G04740, LPERR01G18410, LPERR08G11640, LPERR02G25290, LPERR01G39200, LPERR01G25480, LPERR08G18040, LPERR11G03450, LPERR11G00240, LPERR09G04000,
LPERR05G12510, LPERR08G03350, LPERR02G10540, LPERR01G20220, LPERR06G08940, LPERR02G00610, LPERR03G31180, LPERR06G01060, LPERR05G16980, LPERR04G07260, LPERR01G22230, LPERR12G12500, LPERR02G14310, LPERR08G11710, LPERR12G10020, LPERR05G11770, LPERR05G17580, LPERR11G17450, LPERR01G30160, LPERR11G06070, LPERR11G05240, LPERR02G08030, LPERR08G00550, LPERR10G11050, LPERR06G12400,
LPERR12G13490, LPERR01G37440, LPERR05G10340, LPERR05G18130, LPERR06G19850, LPERR07G00170, LPERR03G06450, LPERR02G25050, LPERR05G15900, LPERR02G11950, LPERR04G02890, LPERR01G13530, LPERR01G09360, LPERR02G12080, LPERR04G10560, LPERR02G12060, LPERR04G23270, LPERR09G04580, LPERR06G13320, LPERR05G08960, LPERR09G15810, LPERR01G09930, LPERR07G08980, LPERR02G29770, LPERR05G12300,
LPERR05G21250, LPERR03G23440, LPERR01G22490, LPERR10G03150, LPERR07G15000, LPERR07G18690, LPERR10G10910, LPERR12G00880, LPERR10G10760, LPERR02G03960, LPERR08G19570, LPERR05G07200, LPERR09G03070, LPERR07G04370, LPERR07G22460, LPERR11G07750, LPERR08G16020, LPERR07G09940, LPERR03G01490, LPERR01G05800, LPERR04G10760, LPERR04G08990, LPERR03G32160, LPERR06G20020, LPERR07G08930,
LPERR09G02770, LPERR02G00980, LPERR07G23060, LPERR08G04450, LPERR07G09350, LPERR03G12260, LPERR01G22140, LPERR03G17770, LPERR03G35630, LPERR03G00590, LPERR03G34180, LPERR06G23620, LPERR07G07470, LPERR01G10690, LPERR05G15320, LPERR11G20250, LPERR03G17910, LPERR03G05670, LPERR08G08840, LPERR02G06040, LPERR05G02450, LPERR12G06120, LPERR03G23750, LPERR09G11630, LPERR01G18530,
LPERR01G35240, LPERR11G12710, LPERR06G01940, LPERR11G20330, LPERR01G12950, LPERR07G13230, LPERR02G04340, LPERR04G25010, LPERR11G11000, LPERR10G09940, LPERR09G06550, LPERR01G14750, LPERR08G18140, LPERR04G04840, LPERR02G00070, LPERR09G11950, LPERR07G09860, LPERR03G33120, LPERR01G05040, LPERR05G09120, LPERR11G12890, LPERR07G19480, LPERR01G01490, LPERR10G13450, LPERR06G12700,
LPERR04G04570, LPERR11G08240, LPERR04G10160, LPERR02G18980, LPERR05G23220, LPERR06G23490, LPERR12G15360, LPERR11G10020, LPERR09G08470, LPERR10G05770, LPERR08G03370, LPERR02G24210, LPERR03G35430, LPERR06G23850, LPERR01G38170, LPERR10G08970, LPERR03G26640, LPERR12G00440, LPERR07G21510, LPERR08G12160, LPERR06G20940, EPlLPEG00000001216, LPERR03G33810, LPERR02G19820, LPERR06G21370,
LPERR10G06980, LPERR01G00450, LPERR03G34560, LPERR12G05490, LPERR05G17120, LPERR10G13330, LPERR03G25680, LPERR03G20180, LPERR02G05080, LPERR02G05560, LPERR04G02590, LPERR07G21860, LPERR04G23000, LPERR11G18080, LPERR10G03400, LPERR08G02850, LPERR07G02360, LPERR03G31730, LPERR01G26620, LPERR09G10970, LPERR03G11680, LPERR01G29160, LPERR08G15520, LPERR03G29960, LPERR08G14370,
LPERR10G03620, LPERR06G12550, LPERR05G05430, LPERR05G01310, LPERR01G05910, LPERR10G01730, LPERR05G15840, LPERR05G19530, LPERR09G07160, LPERR08G13060, LPERR08G15500, LPERR10G08420, LPERR06G04990, LPERR08G07750, LPERR12G13750, LPERR06G15590, LPERR12G13350, LPERR08G14210, LPERR11G09840, LPERR05G07920, LPERR03G15670, LPERR04G24800, LPERR02G26540, LPERR08G05950, LPERR03G24450,
LPERR06G01640, LPERR05G03750, LPERR03G30270, LPERR11G19080, LPERR06G21260, LPERR03G16200, LPERR05G16330, LPERR02G16090, LPERR10G05320, LPERR01G03600, LPERR04G15400, LPERR12G02010, LPERR06G06380, LPERR09G05990, LPERR02G31720, LPERR10G03260, LPERR04G04810, LPERR12G13090, LPERR06G02150, LPERR09G15210, LPERR01G12750, LPERR05G19470, LPERR03G06120, LPERR10G13770, LPERR01G03760,
LPERR04G20960, LPERR08G08670, LPERR06G13730, LPERR02G29500, LPERR11G10160, LPERR06G10660, LPERR02G10920, LPERR06G13980, LPERR06G15360, LPERR11G18200, LPERR05G18680, LPERR02G15280, LPERR05G20590, LPERR06G11130, LPERR12G00850, LPERR04G21060, LPERR09G06760, PFP-ALPHA, LPERR03G16900, LPERR01G11500, LPERR12G04430, LPERR01G04110, LPERR03G21910, LPERR02G14820, LPERR05G13440,
LPERR05G05950, LPERR03G33140, LPERR11G04140, LPERR06G04670, LPERR01G36680, LPERR12G16850, LPERR09G06310, LPERR09G07550, LPERR06G07100, LPERR02G10570, LPERR08G01620, LPERR12G10650, LPERR01G18390, LPERR07G03990, LPERR07G04930, LPERR03G08200, LPERR03G19590, LPERR06G02490, LPERR11G09410, LPERR06G02710, LPERR02G09020, LPERR08G16060, LPERR06G08070, LPERR10G02590, LPERR03G05620,
LPERR12G15450, EPlLPEG00000001978, LPERR03G18510, LPERR09G08580, LPERR07G05480, LPERR10G05490, LPERR09G09710, LPERR01G05320, LPERR04G00750, LPERR02G05470, LPERR05G19930, LPERR02G05930, LPERR03G07190, LPERR04G24980, LPERR01G15510, LPERR05G06440, LPERR05G18180, LPERR01G33050, LPERR12G02900, LPERR04G01380, LPERR11G15820, LPERR12G05560, LPERR03G20070, LPERR01G13980, LPERR09G12820,
LPERR05G20570, LPERR02G19260, LPERR02G24550, LPERR06G11860, LPERR10G07850, LPERR01G17060, LPERR05G18660, LPERR02G31190, LPERR04G20430, LPERR05G04900, LPERR07G10220, LPERR03G15010, LPERR03G29880, LPERR05G18530, LPERR04G07940, LPERR05G13530, LPERR06G16610, LPERR09G02240, LPERR03G28400, LPERR01G30130, LPERR07G03470, LPERR10G07910, LPERR11G05650, LPERR11G07100, LPERR10G14290,
LPERR02G29590, LPERR04G10060, LPERR01G33540, LPERR01G38420, LPERR07G18320, LPERR05G02780, LPERR10G14240, LPERR09G02500, LPERR01G03160, LPERR10G01480, LPERR01G35790, LPERR03G11480, LPERR05G02520, LPERR06G22220, LPERR04G00380, LPERR03G17840, LPERR12G14040, LPERR04G11210, LPERR01G30740, LPERR02G02900, LPERR02G09600, LPERR07G19060, LPERR02G14680, LPERR08G05830, LPERR12G01550,
LPERR06G22540, LPERR06G18930, LPERR04G03810, LPERR07G13920, LPERR11G09900, LPERR11G11140, LPERR11G11860, LPERR04G12310, LPERR01G27760, LPERR04G14270, LPERR01G39430, LPERR11G03970, LPERR09G11850, LPERR01G19290, LPERR07G23500, EPlLPEG00000001181, LPERR09G01510, LPERR01G25000, LPERR06G02310, LPERR11G07830, LPERR11G07420, LPERR10G08200, LPERR12G11060, LPERR04G16790, LPERR05G10960,
LPERR01G11340, LPERR01G27890, LPERR02G12850, LPERR04G21260, LPERR04G02720, LPERR04G17150, LPERR11G13120, LPERR11G16220, LPERR07G14720, LPERR04G08960, LPERR03G14740, LPERR01G36400, LPERR01G38740, LPERR04G24170, LPERR11G04230, LPERR03G10670, LPERR05G03670, LPERR07G02680, LPERR03G01280, LPERR05G18220, LPERR01G04790, LPERR03G25650, LPERR02G07700, LPERR02G21400, LPERR01G29690

Regulon: LPERR02G05920 targets
